Vesicle trafficking > post-Golgi trafficking > vesicle tethering > RAB5-RAB7-dependent pathway
Citrus clementina, MapMan bin assignment (PLAZA 5.0)

Identifier: 22.3.4.5
Parent bin: Vesicle trafficking > post-Golgi trafficking > vesicle tethering
Child terms with annotated genes: Vesicle trafficking > post-Golgi trafficking > vesicle tethering > RAB5-RAB7-dependent pathway > small GTPase (RAB5) (4); Vesicle trafficking > post-Golgi trafficking > vesicle tethering > RAB5-RAB7-dependent pathway > RAB5 nucleotide exchange factor (VPS9) (2); Vesicle trafficking > post-Golgi trafficking > vesicle tethering > RAB5-RAB7-dependent pathway > RAB5 canonical effector (EREX) (2); Vesicle trafficking > post-Golgi trafficking > vesicle tethering > RAB5-RAB7-dependent pathway > RAB5 plant-specific effector (PUF2) (1); Vesicle trafficking > post-Golgi trafficking > vesicle tethering > RAB5-RAB7-dependent pathway > MON1-CCZ1 RAB7 nucleotide exchange factor complex (2)

Vesicle trafficking > post-Golgi trafficking > vesicle tethering > RAB5-RAB7-dependent pathway > small GTPase (RAB5) (4):
- LOC18036574 (ras-related protein RABF2b)
- LOC18044974 (ras-related protein RABF1)
- LOC18051387 (ras-related protein RABF2a)
- LOC18055883 (ras-related protein RHN1)

Vesicle trafficking > post-Golgi trafficking > vesicle tethering > RAB5-RAB7-dependent pathway > RAB5 nucleotide exchange factor (VPS9) (2):
LOC18047415, LOC18042751

Vesicle trafficking > post-Golgi trafficking > vesicle tethering > RAB5-RAB7-dependent pathway > RAB5 canonical effector (EREX) (2):
- LOC18035915 (PX domain-containing protein EREX)
- LOC18054480 (PX domain-containing protein EREL1)

Vesicle trafficking > post-Golgi trafficking > vesicle tethering > RAB5-RAB7-dependent pathway > RAB5 plant-specific effector (PUF2) (1):
LOC18045692

Vesicle trafficking > post-Golgi trafficking > vesicle tethering > RAB5-RAB7-dependent pathway > MON1-CCZ1 RAB7 nucleotide exchange factor complex (2):
- LOC18052894 (vacuolar fusion protein CCZ1 homolog B)
- LOC18035621 (vacuolar fusion protein MON1 homolog)
